# Amino sugar and nucleotide sugar metabolism - Herbiconiux salviae
KEGG pathway hea00520
Organism: Herbiconiux salviae (Prokaryotes > Bacteria > Actinomycetota > Herbiconiux)
Projected from a reference pathway through KEGG orthologs, so not all of it need apply to this organism.
Class: Metabolism > Glycan biosynthesis and metabolism

[UDP-MurNAc biosynthesis, Fru-6P => UDP-MurNAc (module M00995, complete in this genome)]
Step 1: D-Fructose 6-phosphate => D-Glucosamine 6-phosphate. L-Glutamine + D-Fructose 6-phosphate <=> L-Glutamate + D-Glucosamine 6-phosphate (R00768, EC 2.6.1.16). Catalysed by glutamine---fructose-6-phosphate transaminase (isomerizing): glmS (HL652_01375), HL652_14825.
Step 2: D-Glucosamine 6-phosphate <=> alpha-D-Glucosamine 1-phosphate. alpha-D-Glucosamine 1-phosphate <=> D-Glucosamine 6-phosphate (R02060, EC 5.4.2.10). Catalysed by phosphoglucosamine mutase: HL652_01365.
Step 3: alpha-D-Glucosamine 1-phosphate => N-Acetyl-alpha-D-glucosamine 1-phosphate. Acetyl-CoA + alpha-D-Glucosamine 1-phosphate <=> CoA + N-Acetyl-alpha-D-glucosamine 1-phosphate (R05332, EC 2.3.1.157). Catalysed by bifunctional UDP-N-acetylglucosamine pyrophosphorylase / glucosamine-1-phosphate N-acetyltransferase: glmU (HL652_03770).
Step 4: N-Acetyl-alpha-D-glucosamine 1-phosphate => UDP-N-acetyl-alpha-D-glucosamine. UTP + N-Acetyl-alpha-D-glucosamine 1-phosphate <=> Diphosphate + UDP-N-acetyl-alpha-D-glucosamine (R00416, EC 2.7.7.23). Catalysed by bifunctional UDP-N-acetylglucosamine pyrophosphorylase / glucosamine-1-phosphate N-acetyltransferase: glmU.
Step 5: UDP-N-acetyl-alpha-D-glucosamine => UDP-N-acetyl-3-(1-carboxyvinyl)-D-glucosamine. Phosphoenolpyruvate + UDP-N-acetyl-alpha-D-glucosamine <=> UDP-N-acetyl-3-(1-carboxyvinyl)-D-glucosamine + Orthophosphate (R00660, EC 2.5.1.7). Catalysed by UDP-N-acetylglucosamine 1-carboxyvinyltransferase: murA (HL652_10925).
Step 6: UDP-N-acetyl-3-(1-carboxyvinyl)-D-glucosamine => UDP-N-acetylmuramate. UDP-N-acetylmuramate + NAD+ <=> UDP-N-acetyl-3-(1-carboxyvinyl)-D-glucosamine + NADH + H+ (R03191, EC 1.3.1.98). Catalysed by UDP-N-acetylmuramate dehydrogenase: HL652_14485. Alternatively: UDP-N-acetylmuramate + NADP+ <=> UDP-N-acetyl-3-(1-carboxyvinyl)-D-glucosamine + NADPH + H+ (R03192, EC 1.3.1.98). Catalysed by UDP-N-acetylmuramate dehydrogenase: HL652_14485.

[UDP-Glc biosynthesis, Glc => UDP-Glc (module M00549, complete in this genome)]
Step 1: alpha-D-Glucose => alpha-D-Glucose 6-phosphate. ATP + alpha-D-Glucose <=> ADP + alpha-D-Glucose 6-phosphate (R01786, EC 2.7.1.2). Catalysed by glucokinase: HL652_05180; glucokinase: HL652_19715, HL652_01655, HL652_06530. Alternatively: Polyphosphate + alpha-D-Glucose <=> Polyphosphate + alpha-D-Glucose 6-phosphate (R02189, EC 2.7.1.63). Catalysed by polyphosphate glucokinase: HL652_08565.
Step 2: alpha-D-Glucose 6-phosphate <=> D-Glucose 1-phosphate. D-Glucose 1-phosphate <=> alpha-D-Glucose 6-phosphate (R00959, EC 5.4.2.2). Catalysed by phosphoglucomutase: HL652_20495.
Step 3: D-Glucose 1-phosphate <=> UDP-glucose. UTP + D-Glucose 1-phosphate <=> Diphosphate + UDP-glucose (R00289, EC 2.7.7.9). Catalysed by UTP--glucose-1-phosphate uridylyltransferase: galU (HL652_02535).

[GDP-Man biosynthesis, Fru-6P => GDP-Man (module M01000, complete in this genome)]
Step 1: D-Fructose 6-phosphate <=> D-Mannose 6-phosphate. D-Mannose 6-phosphate <=> D-Fructose 6-phosphate (R00772, EC 5.3.1.8). Catalysed by mannose-6-phosphate isomerase: HL652_05380, manA (HL652_12745), manA (HL652_14595).
Step 2: D-Mannose 6-phosphate <=> D-Mannose 1-phosphate (R01818, EC 5.4.2.8). Catalysed by phosphomannomutase: HL652_13095.
Step 3: D-Mannose 1-phosphate <=> GDP-mannose. GTP + D-Mannose 1-phosphate <=> Diphosphate + GDP-mannose (R00885, EC 2.7.7.13). Catalysed by mannose-1-phosphate guanylyltransferase: HL652_13205.

[UDP-Gal biosynthesis, Gal => UDP-Gal (module M00554, complete in this genome)]
Step 1: alpha-D-Galactose => alpha-D-Galactose 1-phosphate. ATP + alpha-D-Galactose <=> ADP + alpha-D-Galactose 1-phosphate (R01092, EC 2.7.1.6). Catalysed by galactokinase: galK (HL652_14185).
Step 2: alpha-D-Galactose 1-phosphate <=> UDP-alpha-D-galactose. UDP-glucose + alpha-D-Galactose 1-phosphate <=> D-Glucose 1-phosphate + UDP-alpha-D-galactose (R00955, EC 2.7.7.12). Catalysed by UDPglucose--hexose-1-phosphate uridylyltransferase: galT (HL652_14180).

[UDP-GlcA/GalA biosynthesis, UDP-Glc => UDP-GlcA => UDP-GalA (module M00999, complete in this genome)]
Step 1: UDP-glucose => UDP-glucuronate. UDP-glucose + H2O + 2 NAD+ <=> UDP-glucuronate + 2 NADH + 2 H+ (R00286, EC 1.1.1.22). Catalysed by UDPglucose 6-dehydrogenase: HL652_13670.
Step 2: UDP-glucuronate <=> UDP-D-galacturonate (R01385, EC 5.1.3.6). Catalysed by UDP-glucuronate 4-epimerase: HL652_13675.

[Further reactions]
- UDP-glucose <=> UDP-alpha-D-galactose (R00291, EC 5.1.3.2). Catalysed by UDP-glucose 4-epimerase: galE (HL652_13020), HL652_15265.
- D-Glucosamine 6-phosphate => D-Fructose 6-phosphate. D-Glucosamine 6-phosphate + H2O <=> D-Fructose 6-phosphate + Ammonia (R00765, EC 3.5.99.6). Catalysed by glucosamine-6-phosphate deaminase: HL652_01660, HL652_14790, HL652_20465.
- N-Acetyl-D-mannosamine 6-phosphate <=> N-Acetyl-D-glucosamine 6-phosphate. N-Acetyl-D-glucosamine 6-phosphate <=> N-Acetyl-D-mannosamine 6-phosphate (R02087, EC 5.1.3.9). Catalysed by N-acylglucosamine-6-phosphate 2-epimerase: HL652_20455.
- N-Acetyl-D-glucosamine 6-phosphate => D-Glucosamine 6-phosphate. N-Acetyl-D-glucosamine 6-phosphate + H2O <=> D-Glucosamine 6-phosphate + Acetate (R02059, EC 3.5.1.25). Catalysed by N-acetylglucosamine-6-phosphate deacetylase: nagA (HL652_01620).
- Chitobiose => N-Acetyl-D-glucosamine. Chitobiose + H2O <=> 2 N-Acetyl-D-glucosamine (R00022, EC 3.2.1.52). Catalysed by beta-N-acetylhexosaminidase: nagZ (HL652_01650), HL652_03215.
- alpha-D-Glucose 6-phosphate <=> beta-D-Fructose 6-phosphate (R02740, EC 5.3.1.9). Catalysed by glucose-6-phosphate isomerase: pgi (HL652_06795), HL652_07855; glucose-6-phosphate isomerase, archaeal: HL652_20360.
- alpha-D-Glucose 6-phosphate <=> D-Fructose 6-phosphate (R13199, EC 5.3.1.9). Catalysed by glucose-6-phosphate isomerase: pgi, HL652_07855; glucose-6-phosphate isomerase, archaeal: HL652_20360.
- D-Glucose 1-phosphate <=> ADP-glucose. ATP + D-Glucose 1-phosphate <=> Diphosphate + ADP-glucose (R00948, EC 2.7.7.27). Catalysed by glucose-1-phosphate adenylyltransferase: HL652_07770.
- 1,4-beta-D-Xylan => D-Xylose. D-Xylose + 1,4-beta-D-Xylan <=> 1,4-beta-D-Xylan + H2O (R01433, EC 3.2.1.37). Catalysed by xylan 1,4-beta-xylosidase: HL652_02595.
- Arabinan => L-Arabinose. Arabinan + H2O <=> Arabinan + L-Arabinose (R01762, EC 3.2.1.55). Catalysed by alpha-L-arabinofuranosidase: HL652_11665.
- GDP-mannose => GDP-D-mannuronate. GDP-mannose + H2O + 2 NAD+ <=> GDP-D-mannuronate + 2 NADH + 2 H+ (R00880, EC 1.1.1.132). Catalysed by GDP-mannose 6-dehydrogenase: HL652_13685.
- D-Fructose => D-Fructose 6-phosphate. ATP + D-Fructose <=> ADP + D-Fructose 6-phosphate (R00760, EC 2.7.1.4). Catalysed by fructokinase: HL652_19225.

[Modules complete in this genome]
- UDP-Glc biosynthesis, Glc => UDP-Glc (M00549)
- UDP-Gal biosynthesis, Gal => UDP-Gal (M00554)
- UDP-GlcNAc biosynthesis, prokaryotes, Fru-6P => UDP-GlcNAc (M00909)
- UDP-MurNAc biosynthesis, Fru-6P => UDP-MurNAc (M00995)
- UDP-GlcA/GalA biosynthesis, UDP-Glc => UDP-GlcA => UDP-GalA (M00999)
- GDP-Man biosynthesis, Fru-6P => GDP-Man (M01000)
